# Alanine, aspartate and glutamate metabolism - Halanaerobium praevalens
KEGG pathway hpk00250
Organism: Halanaerobium praevalens (Prokaryotes > Bacteria > Clostridia > Halanaerobium)
Genes are placed on KEGG's reference pathway by orthology. The organism may not use every step.
Class: Metabolism > Amino acid metabolism

Reactions
* L-Glutamate <=> Ammonia + 2-Oxoglutarate. L-Glutamate + NADP+ + H2O <=> 2-Oxoglutarate + Ammonia + NADPH + H+ (R00248, EC 1.4.1.13, 1.4.1.4). Catalysed by glutamate dehydrogenase (NADP+): Hprae_1082; glutamate synthase (NADPH) small chain: Hprae_0891.
* L-Glutamine + 2-Oxoglutarate => L-Glutamate. 2 L-Glutamate + NADP+ <=> L-Glutamine + 2-Oxoglutarate + NADPH + H+ (R00114, EC 1.4.1.13). Catalysed by glutamate synthase (NADPH) small chain: Hprae_0891.
* L-Glutamate => L-Glutamine. ATP + L-Glutamate + Ammonia <=> ADP + Orthophosphate + L-Glutamine (R00253, EC 6.3.1.2). Catalysed by glutamine synthetase: Hprae_1755.
* L-Glutamine => Ammonia + L-Glutamate. L-Glutamine + H2O <=> L-Glutamate + Ammonia (R00256, EC 3.5.1.2, 6.3.5.5). Catalysed by glutaminase: Hprae_1843; carbamoyl-phosphate synthase large subunit: Hprae_1488; carbamoyl-phosphate synthase small subunit: Hprae_1489.
* L-Glutamine => Carbamoyl phosphate. 2 ATP + L-Glutamine + HCO3- + H2O <=> 2 ADP + Orthophosphate + L-Glutamate + Carbamoyl phosphate (R00575, EC 6.3.5.5). Catalysed by carbamoyl-phosphate synthase large subunit: Hprae_1488; carbamoyl-phosphate synthase small subunit: Hprae_1489.
* L-Glutamine => D-Glucosamine 6-phosphate. L-Glutamine + D-Fructose 6-phosphate <=> L-Glutamate + D-Glucosamine 6-phosphate (R00768, EC 2.6.1.16). Catalysed by glutamine---fructose-6-phosphate transaminase (isomerizing): Hprae_1644.
* L-Glutamine => 5-Phosphoribosylamine. 5-Phosphoribosylamine + Diphosphate + L-Glutamate <=> L-Glutamine + 5-Phospho-alpha-D-ribose 1-diphosphate + H2O (R01072, EC 2.4.2.14). Catalysed by amidophosphoribosyltransferase: Hprae_0155.
* L-Alanine <=> Pyruvate. L-Alanine + 2-Oxoglutarate <=> Pyruvate + L-Glutamate (R00258, EC 2.6.1.2). Catalysed by alanine-synthesizing transaminase: Hprae_0425.
* L-Aspartate <=> Oxaloacetate. L-Aspartate + 2-Oxoglutarate <=> Oxaloacetate + L-Glutamate (R00355, EC 2.6.1.1). Catalysed by aspartate aminotransferase: Hprae_0889.
* L-Aspartate => N6-(1,2-Dicarboxyethyl)-AMP. GTP + IMP + L-Aspartate <=> GDP + Orthophosphate + N6-(1,2-Dicarboxyethyl)-AMP (R01135, EC 6.3.4.4). Catalysed by adenylosuccinate synthase: Hprae_2083.
* N6-(1,2-Dicarboxyethyl)-AMP => Fumarate. N6-(1,2-Dicarboxyethyl)-AMP <=> Fumarate + AMP (R01083, EC 4.3.2.2). Catalysed by adenylosuccinate lyase: Hprae_0153, Hprae_2084.
* L-Aspartate => N-Carbamoyl-L-aspartate. Carbamoyl phosphate + L-Aspartate <=> Orthophosphate + N-Carbamoyl-L-aspartate (R01397, EC 2.1.3.2). Catalysed by aspartate carbamoyltransferase catalytic subunit: Hprae_1485.
* L-Aspartate => N-(L-Arginino)succinate. ATP + L-Citrulline + L-Aspartate <=> AMP + Diphosphate + N-(L-Arginino)succinate (R01954, EC 6.3.4.5). Catalysed by argininosuccinate synthase: Hprae_0470.
* N-(L-Arginino)succinate => Fumarate. N-(L-Arginino)succinate <=> Fumarate + L-Arginine (R01086, EC 4.3.2.1). Catalysed by argininosuccinate lyase: Hprae_0471.
